Nucleotide metabolism > purines > GMP biosynthesis > AMP deaminase activities
Arabidopsis thaliana, MapMan bin assignment (PLAZA 5.0)

Identifier: 6.1.2.1
Parent bin: Nucleotide metabolism > purines > GMP biosynthesis
Child terms with annotated genes: Nucleotide metabolism > purines > GMP biosynthesis > AMP deaminase activities > membrane-associated AMP deaminase (FAC1) (1); Nucleotide metabolism > purines > GMP biosynthesis > AMP deaminase activities > N6-methylated-AMP deaminase (MAPDA/ADAL) (1)

Nucleotide metabolism > purines > GMP biosynthesis > AMP deaminase activities > membrane-associated AMP deaminase (FAC1) (1):
FAC1

Nucleotide metabolism > purines > GMP biosynthesis > AMP deaminase activities > N6-methylated-AMP deaminase (MAPDA/ADAL) (1):
AT4G04880
